MapMan bin: Cell cycle organisation > mitosis and meiosis > chromosome segregation > centromere assembly and maintenance
Species: Oryza brachyantha
Database: MapMan bin assignment (PLAZA 5.0)
Identifier: 13.3.2.2
Parent bin: Cell cycle organisation > mitosis and meiosis > chromosome segregation
Child terms with annotated genes: Cell cycle organisation > mitosis and meiosis > chromosome segregation > centromere assembly and maintenance > chromosome passenger complex (CPC) (3); Cell cycle organisation > mitosis and meiosis > chromosome segregation > centromere assembly and maintenance > centromere maintenance factor (GIP) (1); Cell cycle organisation > mitosis and meiosis > chromosome segregation > centromere assembly and maintenance > CENH3-recruitment factor (KNL2/Mis18) (3)

Cell cycle organisation > mitosis and meiosis > chromosome segregation > centromere assembly and maintenance > chromosome passenger complex (CPC) (3):
- LOC102715501 (uncharacterized LOC102715501)
- LOC102719703 (uncharacterized LOC102719703)
- OB03G42260

Cell cycle organisation > mitosis and meiosis > chromosome segregation > centromere assembly and maintenance > centromere maintenance factor (GIP) (1):
OB03G46340

Cell cycle organisation > mitosis and meiosis > chromosome segregation > centromere assembly and maintenance > CENH3-recruitment factor (KNL2/Mis18) (3):
- OB04G16360
- OB04G16370
- OB05G18500
